4 hydroxyphenylacetate catabolism in Pedobacter steynii DX4
Subsystem of EMBL GEMs Pedobacter steynii DX4, a genome-scale metabolic model of Pedobacter steynii DX4. It holds 7 reactions and 3 genes.
The model file names no subsystems; reactions are grouped by the subsystem or pathway that their identifiers have in BiGG, VMH, KEGG or MetaCyc, so a group may be only a fragment of its pathway.

reaction | equation | compartment | EC | gene rule | PMID
4 hydroxyphenylacetate 3 monooxygenase FADH2 | FADH2 + O2 + 4-Hydroxyphenylacetate -> FAD + H2O + 3-4-Dihydroxyphenylacetate | cytosol | 1.14.14.9 | WP_069380750.1 | -
3 4 dihydroxyphenylacetate 2 3 dioxygenase | O2 + 3-4-Dihydroxyphenylacetate -> H+ + 2-Hydroxy-5-carboxymethylmuconate-Semialdehyde | cytosol | 1.13.11.15 | - | -
5 carboxymethyl 2 hydroxymuconate delta isomerase | 5-Carboxymethyl-2-hydroxymuconate -> 5-Carboxy-2-oxohept-3-enedioate | cytosol | 5.3.3.10 | WP_069378810.1 | -
5 carboxy 2 oxohept 3 enedioate decarboxylation | H+ + 5-Carboxy-2-oxohept-3-enedioate -> CO2 + 2-Hydroxyhepta-2-4-dienedioate | cytosol | - | WP_069378586.1 | -
2hh24dd hydratase | H2O + 2-Hydroxyhepta-2-4-dienedioate -> 4-Hydroxy-2-ketopimelate | cytosol | - | - | -
4h2kpi Lyase | 4-Hydroxy-2-ketopimelate -> Pyruvate + Succinic semialdehyde | cytosol | 4.1.2.52 | - | -
4 hydroxyphenylacetate 3 monooxygenase nadh | H+ + NADH + O2 + 4-Hydroxyphenylacetate -> H2O + NAD+ + 3-4-Dihydroxyphenylacetate | cytosol | 1.14.14.9 | WP_069380750.1 | -

Genes: WP_069380750.1, WP_069378810.1, WP_069378586.1